A KEGG organism pathway
Organism: Aeromicrobium duanguangcaii (Prokaryotes > Bacteria > Actinomycetota > Aeromicrobium)
Projected from a reference pathway through KEGG orthologs, so not all of it need apply to this organism.
Only part of this genome's gene assignments is listed here.

Reaction sequence 1 (genes listed for only part of it)
(1) L-Glutamate => N-Acetyl-L-glutamate. Acetyl-CoA + L-Glutamate <=> CoA + N-Acetyl-L-glutamate (R00259, EC 2.3.1.1). Catalysed by glutamate N-acetyltransferase / amino-acid N-acetyltransferase: argJ (NP095_10115).
(2) N-Acetyl-L-glutamate => N-Acetyl-L-glutamate 5-phosphate. ATP + N-Acetyl-L-glutamate <=> ADP + N-Acetyl-L-glutamate 5-phosphate (R02649, EC 2.7.2.8). Catalysed by acetylglutamate kinase: argB (NP095_10110).
(3) N-Acetyl-L-glutamate 5-phosphate => N-Acetyl-L-glutamate 5-semialdehyde. N-Acetyl-L-glutamate 5-semialdehyde + Orthophosphate + NADP+ <=> N-Acetyl-L-glutamate 5-phosphate + NADPH + H+ (R03443, EC 1.2.1.38). Catalysed by N-acetyl-gamma-glutamyl-phosphate reductase: argC (NP095_10120).
(4) N-Acetyl-L-glutamate 5-semialdehyde => N-Acetylornithine. Reaction R02283.
(5) N-Acetylornithine <=> L-Ornithine. N-Acetylornithine + L-Glutamate <=> L-Ornithine + N-Acetyl-L-glutamate (R02282, EC 2.3.1.35). Catalysed by glutamate N-acetyltransferase / amino-acid N-acetyltransferase: argJ.

Reaction sequence 2 (genes listed for only part of it)
(1) Ammonia => L-Glutamine. Reaction R00253.
(2) L-Glutamine => Carbamoyl phosphate. 2 ATP + L-Glutamine + HCO3- + H2O <=> 2 ADP + Orthophosphate + L-Glutamate + Carbamoyl phosphate (R00575, EC 6.3.5.5). Catalysed by carbamoyl-phosphate synthase large subunit: carB (NP095_07285); carbamoyl-phosphate synthase small subunit: carA (NP095_07280).
(3) Carbamoyl phosphate => L-Citrulline. Carbamoyl phosphate + L-Ornithine <=> Orthophosphate + L-Citrulline (R01398, EC 2.1.3.3). Catalysed by ornithine carbamoyltransferase: argF (NP095_10100).
(4) L-Citrulline => N-(L-Arginino)succinate. ATP + L-Citrulline + L-Aspartate <=> AMP + Diphosphate + N-(L-Arginino)succinate (R01954, EC 6.3.4.5). Catalysed by argininosuccinate synthase: argG (NP095_10125).
(5) N-(L-Arginino)succinate => L-Arginine. N-(L-Arginino)succinate <=> Fumarate + L-Arginine (R01086, EC 4.3.2.1). Catalysed by argininosuccinate lyase: argH (NP095_10090).
(6) L-Arginine => CO2 + Ammonia. Reaction R13308.

Further reactions
* L-Glutamate <=> Ammonia. L-Glutamate + NADP+ + H2O <=> 2-Oxoglutarate + Ammonia + NADPH + H+ (R00248, EC 1.4.1.4). Catalysed by glutamate dehydrogenase (NADP+): gdhA (NP095_11220).
* L-Glutamine => Ammonia. L-Glutamine + H2O <=> L-Glutamate + Ammonia (R00256, EC 3.5.1.2, 6.3.5.5). Catalysed by glutaminase: glsA (NP095_07815); carbamoyl-phosphate synthase large subunit: carB; carbamoyl-phosphate synthase small subunit: carA.
* Urea => Ammonia + HCO3-. Urea + 2 H2O <=> HCO3- + 2 Ammonia (R13420, EC 3.5.1.5). Catalysed by urease subunit beta: ureB (NP095_11010).

The pathway described above: Arginine biosynthesis - Aeromicrobium duanguangcaii
KEGG pathway adb00220
Class: Metabolism > Amino acid metabolism

Modules complete in this genome
* Ornithine biosynthesis, glutamate => ornithine (M00028)
* Arginine biosynthesis, ornithine => arginine (M00844)
* Ornithine-ammonia cycle (M00978)
